# Nicotinate and nicotinamide metabolism - Paralcaligenes sp. KSB-10
KEGG pathway park00760
Organism: Paralcaligenes sp. KSB-10 (Prokaryotes > Bacteria > Betaproteobacteria > Paralcaligenes)
Derived from the reference map by orthology, which does not show that the pathway is active here.
Class: Metabolism > Metabolism of cofactors and vitamins

## NAD biosynthesis, aspartate => quinolinate => NAD (module M00115, complete in this genome)
(1) L-Aspartate => Iminoaspartate. L-Aspartate + Oxygen <=> Iminoaspartate + Hydrogen peroxide (R00481, EC 1.4.3.16). Catalysed by L-aspartate oxidase: nadB (LSG25_20205).
(2) Iminoaspartate => Quinolinate. Quinolinate + 2 H2O + Orthophosphate <=> Iminoaspartate + Glycerone phosphate (R04292, EC 2.5.1.72). Catalysed by quinolinate synthase: nadA (LSG25_20215).
(3) Quinolinate => Nicotinate D-ribonucleotide. Nicotinate D-ribonucleotide + Diphosphate + CO2 <=> Quinolinate + 5-Phospho-alpha-D-ribose 1-diphosphate (R03348, EC 2.4.2.19). Catalysed by nicotinate-nucleotide pyrophosphorylase (carboxylating): nadC (LSG25_20210).
(4) Nicotinate D-ribonucleotide <=> Deamino-NAD+. ATP + Nicotinate D-ribonucleotide <=> Diphosphate + Deamino-NAD+ (R03005, EC 2.7.7.18). Catalysed by nicotinate-nucleotide adenylyltransferase: nadD (LSG25_00070).
(5) Deamino-NAD+ => NAD+. ATP + Deamino-NAD+ + Ammonia <=> AMP + Diphosphate + NAD+ (R00189, EC 6.3.1.5). Catalysed by NAD+ synthase: nadE (LSG25_02485).

## Nicotinate degradation, nicotinate => fumarate (module M00622, partly present)
(1) Nicotinate => 6-Hydroxynicotinate. Nicotinate + H2O + 2 Ferricytochrome <=> 6-Hydroxynicotinate + 2 Ferrocytochrome + 2 H+ (R09473, EC 1.17.2.1). Catalysed by nicotinate dehydrogenase subunit A: LSG25_03740, LSG25_13425; nicotinate dehydrogenase subunit B: LSG25_13430.
(2) 6-Hydroxynicotinate => 2,5-Dihydroxypyridine. Reaction R08764. No gene is listed for this step.
(3) 2,5-Dihydroxypyridine => N-Formylmaleamic acid. Reaction R09125. No gene is listed for this step.
(4) N-Formylmaleamic acid => Maleamate. Reaction R09126. No gene is listed for this step.
(5) Maleamate => Maleic acid. Maleic acid + Ammonia <=> Maleamate + H2O (R03540, EC 3.5.1.107). Catalysed by maleamate amidohydrolase: LSG25_13570, LSG25_16935.
(6) Maleic acid <=> Fumarate (R01087, EC 5.2.1.1). Catalysed by maleate isomerase: LSG25_17310, LSG25_09305, LSG25_02395.

## Further reactions
  Succinate semialdehyde => Succinate. Succinate semialdehyde + NAD+ + H2O <=> Succinate + NADH + H+ (R00713, EC 1.2.1.16). Catalysed by succinate-semialdehyde dehydrogenase / glutarate-semialdehyde dehydrogenase: LSG25_08760, LSG25_16535, LSG25_17115.
  Succinate semialdehyde => Succinate. Succinate semialdehyde + NADP+ + H2O <=> Succinate + NADPH + H+ (R00714, EC 1.2.1.16, 1.2.1.79). Catalysed by succinate-semialdehyde dehydrogenase / glutarate-semialdehyde dehydrogenase: LSG25_08760, LSG25_16535, LSG25_17115.
  (2R,3S)-2,3-Dimethylmalate <=> Propanoate + Pyruvate (R01355, EC 4.1.3.32). Catalysed by 2,3-dimethylmalate lyase: LSG25_18010, LSG25_18815.
  Nicotinate D-ribonucleotide <=> Nicotinate. Nicotinate D-ribonucleotide + Diphosphate + ADP + Orthophosphate <=> Nicotinate + 5-Phospho-alpha-D-ribose 1-diphosphate + ATP + H2O + H+ (R01724, EC 6.3.4.21). Catalysed by nicotinate phosphoribosyltransferase: pncB (LSG25_06615).
  Nicotinate D-ribonucleotide => Nicotinate D-ribonucleoside. Nicotinate D-ribonucleotide + H2O <=> Nicotinate D-ribonucleoside + Orthophosphate (R03346, EC 3.1.3.5). Catalysed by 5'/3'-nucleotidase: surE (LSG25_03330).
  Nicotinamide D-ribonucleotide <=> NAD+. ATP + Nicotinamide D-ribonucleotide <=> Diphosphate + NAD+ (R00137, EC 2.7.7.18). Catalysed by nicotinate-nucleotide adenylyltransferase: nadD.
  NAD+ => NADP+. ATP + NAD+ <=> ADP + NADP+ (R00104, EC 2.7.1.23). Catalysed by NAD+ kinase: LSG25_10070.
  NAD+ <=> NADP+. NADPH + NAD+ + H+ <=> NADP+ + NADH + H+ (R13176, EC 7.1.1.1). Catalysed by proton-translocating NAD(P)+ transhydrogenase subunit alpha: LSG25_19475, LSG25_19480; proton-translocating NAD(P)+ transhydrogenase subunit beta: LSG25_19470.
  Nicotinamide D-ribonucleotide => Nicotinate D-ribonucleotide. Nicotinamide D-ribonucleotide + H2O <=> Nicotinate D-ribonucleotide + Ammonia (R02322, EC 3.5.1.42). Catalysed by nicotinamide-nucleotide amidase: LSG25_19560.
  Nicotinamide D-ribonucleotide => Nicotinamide-beta-riboside. Nicotinamide D-ribonucleotide + H2O <=> Nicotinamide-beta-riboside + Orthophosphate (R02323, EC 3.1.3.5). Catalysed by 5'/3'-nucleotidase: surE.

## Modules complete in this genome
  NAD biosynthesis, aspartate => quinolinate => NAD (M00115)
